RNA polymerase in Macrococcus caseolyticus JCSC5402

Genome GCF_000010585.1 (Bacilli); 9 of 16 orthologous groups present.

- RpoA, DNA-directed RNA polymerase, alpha subunit/40 kD subunit (COG0202): MCCL_RS01140 (WP_012656129.1, 314 aa)
- RpoB, DNA-directed RNA polymerase, beta subunit/140 kD subunit (COG0085): MCCL_RS10450 (WP_015912365.1, 1180 aa)
- RpoC, DNA-directed RNA polymerase, beta' subunit/160 kD subunit (COG0086): MCCL_RS10445 (WP_015912364.1, 1203 aa)
- RpoD, DNA-directed RNA polymerase, sigma subunit (sigma70/sigma32) (COG0568): MCCL_RS06750 (WP_012657118.1, 366 aa)
- RpoE, DNA-directed RNA polymerase specialized sigma subunit, sigma24 family (COG1595): MCCL_RS03475 (WP_012656547.1, 151 aa), MCCL_RS05035 (WP_012656825.1, 186 aa)
- RpoE, DNA-directed RNA polymerase, delta subunit (COG3343): MCCL_RS10020 (WP_015912282.1, 173 aa)
- RpoEps, DNA-dependent RNA polymerase auxiliary subunit epsilon (COG5503): MCCL_RS03825 (WP_041635871.1, 70 aa)
- RpoZ, DNA-directed RNA polymerase, subunit K/omega (COG1758): MCCL_RS04295 (WP_041635887.1, 69 aa)
- FliA, DNA-directed RNA polymerase specialized sigma subunit (COG1191): MCCL_RS09730 (WP_015912228.1, 255 aa)
Not found in this genome: RpoF (COG1460), RpoN (COG1508), RPB5 (COG2012), RPB7 (COG1095), RPB9 (COG1594), RPB11 (COG1761), RPC10 (COG1996)
